Organism: Pseudomonas fluorescens SBW25
Source: PFLU216595Cyc 22.5 (computationally predicted pathway/genome database)

Steps:
1. D-glucopyranose 6-phosphate + NADP+ => 6-phospho D-glucono-1,5-lactone + NADPH + H+ (EC 1.1.1.49)
   enzyme: glucose-6-phosphate dehydrogenase, encoded by zwf (PFLU_RS23725)
2. 6-phospho D-glucono-1,5-lactone + H2O => H+ + D-gluconate 6-phosphate (EC 3.1.1.31)
   enzyme: 6-phosphogluconolactonase, encoded by pgl (PFLU_RS23720), PFLU_RS20905
3. D-gluconate 6-phosphate + NADP+ => D-ribulose 5-phosphate + CO2 + NADPH (EC 1.1.1.44)
   enzyme: 6-phosphogluconate dehydrogenase, encoded by gnd (PFLU_RS13135)
4. D-ribulose 5-phosphate => D-xylulose 5-phosphate (EC 5.1.3.1)
   enzyme: ribulose-phosphate 3-epimerase, encoded by PFLU_RS27390
5. D-ribulose 5-phosphate => D-ribose 5-phosphate (EC 5.3.1.6)
   enzyme: ribose-5-phosphate isomerase, encoded by PFLU_RS28670
6. D-ribose 5-phosphate + D-xylulose 5-phosphate => D-sedoheptulose 7-phosphate + D-glyceraldehyde 3-phosphate (EC 2.2.1.1)
   enzyme: transketolase, encoded by PFLU_RS18160, PFLU_RS18165, tkt (PFLU_RS28095), tkt (PFLU_RS17550)
   follows step 4
7. D-sedoheptulose 7-phosphate + D-glyceraldehyde 3-phosphate => β-D-fructofuranose 6-phosphate + D-erythrose 4-phosphate (EC 2.2.1.2)
   enzyme: transaldolase, encoded by tal (PFLU_RS18200), tal (PFLU_RS07805), PFLU_RS10300
8. D-erythrose 4-phosphate + D-xylulose 5-phosphate => β-D-fructofuranose 6-phosphate + D-glyceraldehyde 3-phosphate (EC 2.2.1.1)
   enzyme: transketolase, encoded by PFLU_RS18160, PFLU_RS18165, tkt (PFLU_RS28095), tkt (PFLU_RS17550)

Genes (11): zwf, pgl, PFLU_RS20905, gnd, PFLU_RS27390, PFLU_RS28670, PFLU_RS18160, PFLU_RS18165, tkt, tal, PFLU_RS10300

The pathway described above is: pentose phosphate pathway

Identifier: PENTOSE-P-PWY
Synonyms: pentose shunt; hexose monophosphate shunt; phosphogluconate pathway; superpathway of oxidative and non-oxidative branches of pentose phosphate pathway
Pathway class: Pentose Phosphate Pathways
Part of: superpathway of glucose and xylose degradation
Sub-pathways: pentose phosphate pathway (non-oxidative branch); pentose phosphate pathway (oxidative branch) I
Evidence: computational
